Other glycan degradation - Trichosurus vulpecula (common brushtail)
KEGG pathway tvp00511
Organism: Trichosurus vulpecula (common brushtail) (Eukaryotes > Animals > Mammals > other Metatheria)
Projected from a reference pathway through KEGG orthologs, so not all of it need apply to this organism.
Class: Metabolism > Glycan biosynthesis and metabolism

## Genes
NEU1 (118858817): sialidase-1 [K01186; EC 3.2.1.18]
MAN2C1 (118830127): alpha-mannosidase [K01191; EC 3.2.1.24]
MANBA (118853793): beta-mannosidase [K01192; EC 3.2.1.25]
GBA1 (118848762): glucosylceramidase [K01201; EC 3.2.1.45]
ENGASE (118847609): mannosyl-glycoprotein endo-beta-N-acetylglucosaminidase [K01227; EC 3.2.1.96]
118841128: N4-(beta-N-acetylglucosaminyl)-L-asparaginase [K01444; EC 3.5.1.26]
AGA (118854365): N4-(beta-N-acetylglucosaminyl)-L-asparaginase [K01444; EC 3.5.1.26]
GLB1 (118850543): beta-galactosidase [K12309; EC 3.2.1.23]
118833390: lysosomal alpha-mannosidase [K12311; EC 3.2.1.24]
MAN2B1 (118857491): lysosomal alpha-mannosidase [K12311; EC 3.2.1.24]
MAN2B2 (118853034): epididymis-specific alpha-mannosidase [K12312; EC 3.2.1.24]
NEU3 (118839525): sialidase-2/3/4 [K12357; EC 3.2.1.18]
NEU4 (118845614): sialidase-2/3/4 [K12357; EC 3.2.1.18]
NEU2 (118858735): sialidase-2/3/4 [K12357; EC 3.2.1.18]
HEXA (118828716): hexosaminidase [K12373; EC 3.2.1.52]
HEXB (118853482): hexosaminidase [K12373; EC 3.2.1.52]
118830648: hexosaminidase [K14459; EC 3.2.1.52]
HEXD (118856124): hexosaminidase [K14459; EC 3.2.1.52]
GBA2 (118831023): non-lysosomal glucosylceramidase [K17108; EC 3.2.1.45]
